Organism: Embleya hyalina. Proteins placed by automatic annotation (unreviewed entries).

Sub-pathway: L-methionine from S-methyl-5-thio-alpha-D-ribose 1-phosphate
Step 1 of 6: S-methyl-5-thioribose-1-phosphate isomerase (EC 5.3.1.23). Genes: mtnA_1 (EHYA_00506, A0A401YE28), mtnA_2 (EHYA_01332, A0A401YGJ6)
  5-(methylsulfanyl)-alpha-D-ribose 1-phosphate = 5-(methylsulfanyl)-D-ribulose 1-phosphate [RHEA:19989]
Step 2 of 6: methylthioribulose 1-phosphate dehydratase (EC 4.2.1.109). Genes: fucA (EHYA_01333, A0A401YGK0)
  5-(methylsulfanyl)-D-ribulose 1-phosphate = 5-methylsulfanyl-2,3-dioxopentyl phosphate + H2O [RHEA:15549]
Step 3 of 6: acireductone synthase (EC 3.1.3.77). Genes: mtnC (EHYA_01323, A0A401YGI9)
  5-methylsulfanyl-2,3-dioxopentyl phosphate + H2O = 1,2-dihydroxy-5-(methylsulfanyl)pent-1-en-3-one + phosphate [RHEA:21700]
Step 5 of 6: acireductone dioxygenase (Fe(2+)-requiring) (EC 1.13.11.54); acireductone dioxygenase (Ni(2+)-requiring) (EC 1.13.11.53). Genes: mtnD_1 (EHYA_01322, A0A401YGI6)
  1,2-dihydroxy-5-(methylsulfanyl)pent-1-en-3-one + O2 = 4-methylsulfanyl-2-oxobutanoate + formate + 2 H(+) [RHEA:24504]
  1,2-dihydroxy-5-(methylsulfanyl)pent-1-en-3-one + O2 = 3-(methylsulfanyl)propanoate + CO + formate + 2 H(+) [RHEA:14161]

Pathway: L-methionine biosynthesis via salvage pathway (amino-acid biosynthesis) in Embleya hyalina.
